NAD(+) biosynthesis in Arthrobacter psychrochitiniphilus

Class: Cofactor biosynthesis. Proteins placed by automatic annotation (unreviewed entries).

Sub-pathway: iminoaspartate from L-aspartate (oxidase route)
Step 1 of 1: L-aspartate oxidase (EC 1.4.3.16). Genes: nadB (CVS29_12585, A0A2V3DPU7)
  L-aspartate + O2 = iminosuccinate + H2O2 [RHEA:25876]

Sub-pathway: nicotinate D-ribonucleotide from nicotinate
Step 1 of 1: nicotinate phosphoribosyltransferase (EC 6.3.4.21). Genes: CVS29_12460 (A0A2V3DQV5)
  5-phospho-alpha-D-ribose 1-diphosphate + nicotinate + ATP + H2O = nicotinate beta-D-ribonucleotide + ADP + phosphate + diphosphate [RHEA:36163]

Sub-pathway: quinolinate from L-kynurenine
Step 2 of 3: kynureninase (EC 3.7.1.3). Genes: CVS29_16415 (A0A2V3DN70)
  L-kynurenine + H2O = anthranilate + L-alanine + H(+) [RHEA:16813]
  3-hydroxy-L-kynurenine + H2O = 3-hydroxyanthranilate + L-alanine + H(+) [RHEA:25143]

Sub-pathway: quinolinate from iminoaspartate
Step 1 of 1: quinolinate synthase (EC 2.5.1.72). Genes: nadA (CVS29_12580, A0A2V3DQN5)
  iminosuccinate + dihydroxyacetone phosphate = quinolinate + phosphate + 2 H2O + H(+) [RHEA:25888]

Sub-pathway: nicotinate D-ribonucleotide from quinolinate
Step 1 of 1: nicotinate-nucleotide diphosphorylase (carboxylating) (EC 2.4.2.19). Genes: CVS29_12590 (A0A2V3DPX2)
  nicotinate beta-D-ribonucleotide + CO2 + diphosphate = quinolinate + 5-phospho-alpha-D-ribose 1-diphosphate + 2 H(+) [RHEA:12733]

Sub-pathway: deamido-NAD(+) from nicotinate D-ribonucleotide
Step 1 of 1: nicotinate-nucleotide adenylyltransferase (EC 2.7.7.18). Genes: nadD (CVS29_10820, A0A2V3DRN8)
  nicotinate beta-D-ribonucleotide + ATP + H(+) = deamido-NAD(+) + diphosphate [RHEA:22860]

Sub-pathway: NAD(+) from deamido-NAD(+) (ammonia route)
Step 1 of 1: NAD(+) synthase (EC 6.3.1.5). Genes: nadE (CVS29_08455, A0A2V3DZ18)
  deamido-NAD(+) + NH4(+) + ATP = AMP + diphosphate + NAD(+) + H(+) [RHEA:21188]
